# Nucleotide metabolism > pyrimidines

Organism: Aegilops tauschii
Source: MapMan bin assignment (PLAZA 5.0)

Nucleotide metabolism > pyrimidines > de novo biosynthesis (13):
- AET3Gv20653600
- AET3Gv21139900
- AET3Gv21139300
- AET3Gv20578900
- AET3Gv21139400
- AET5Gv20397400
- AET2Gv21223000
- AET3Gv20508200
- AET3Gv20546400
- AET5Gv20316400
- AET1Gv21014100
- AET1Gv20980100
- AET5Gv20244300

Nucleotide metabolism > pyrimidines > salvage pathway (4):
- AET1Gv20676500
- AET4Gv20212600
- AET5Gv20664300
- AET7Gv20635600

Nucleotide metabolism > pyrimidines > phosphotransfers (5):
AET2Gv20334400, AET3Gv20296900, AET2Gv20058100, AET3Gv21207500, AET7Gv20430600

Nucleotide metabolism > pyrimidines > catabolism (16):
- AET0Gv20072200
- AET1Gv20160300
- AET1Gv20417600
- AET1Gv20711500
- AET2Gv20521600
- AET3Gv20367400
- AET3Gv20374300
- AET3Gv20607400
- AET3Gv20757100
- AET4Gv20446400
- AET4Gv20700200
- AET4Gv20719400
- AET5Gv20080700
- AET5Gv20662700
- AET5Gv20871800
- AET6Gv20745500

Identifier: 6.2
Parent bin: Nucleotide metabolism
Child terms with annotated genes: Nucleotide metabolism > pyrimidines > de novo biosynthesis (13); Nucleotide metabolism > pyrimidines > salvage pathway (4); Nucleotide metabolism > pyrimidines > phosphotransfers (5); Nucleotide metabolism > pyrimidines > catabolism (16)
